Organism: Oryza sativa ssp. japonica
Source: MapMan bin assignment (PLAZA 5.0)

Genes assigned to this bin (5):
- LOC4327321 (receptor-like serine/threonine-protein kinase ALE2)
- LOC4331134 (receptor-like serine/threonine-protein kinase ALE2)
- LOC4338080 (probable serine/threonine-protein kinase PBL7)
- LOC4338714 (probable serine/threonine-protein kinase PBL7)
- Os01g0253100

MapMan bin: Protein modification > phosphorylation > TKL protein kinase superfamily > protein kinase (Extensin)
Identifier: 18.4.1.18
Parent bin: Protein modification > phosphorylation > TKL protein kinase superfamily
